Vesicle trafficking > post-Golgi trafficking > clathrin coated vesicle (CCV) machinery > TPLATE cargo co-adaptor complex > component TASH3
Sorghum bicolor, MapMan bin assignment (PLAZA 5.0)

Identifier: 22.3.1.7.5
Parent bin: Vesicle trafficking > post-Golgi trafficking > clathrin coated vesicle (CCV) machinery > TPLATE cargo co-adaptor complex

Genes assigned to this bin (1):
- LOC8081533 (uncharacterized LOC8081533)
